MapMan bin: Protein biosynthesis > ribosome biogenesis > rRNA biosynthesis > rRNA processing factor (RRP1)
Species: Cardamine hirsuta
Database: MapMan bin assignment (PLAZA 5.0)
Identifier: 17.1.1.5
Parent bin: Protein biosynthesis > ribosome biogenesis > rRNA biosynthesis

Genes assigned to this bin (1):
- CARHR192210
